# Carbon fixation in photosynthetic organisms - Thermoplasma volcanium
KEGG pathway tvo00710
Organism: Thermoplasma volcanium (Prokaryotes > Archaea > Thermoplasmatota > Thermoplasma)
Derived from the reference map by orthology, which does not show that the pathway is active here.
Class: Metabolism > Energy metabolism

Reductive pentose phosphate cycle (Calvin cycle) (module M00165, partly present)
Step 1: CO2 + D-Ribulose 1,5-bisphosphate => 3-Phospho-D-glycerate. Reaction R00024. No gene is listed for this step.
Step 2: 3-Phospho-D-glycerate => 3-Phospho-D-glyceroyl phosphate. ATP + 3-Phospho-D-glycerate <=> ADP + 3-Phospho-D-glyceroyl phosphate (R01512, EC 2.7.2.3). Catalysed by phosphoglycerate kinase: TVG0521991.
Step 3: 3-Phospho-D-glyceroyl phosphate => D-Glyceraldehyde 3-phosphate. D-Glyceraldehyde 3-phosphate + Orthophosphate + NAD+ <=> 3-Phospho-D-glyceroyl phosphate + NADH + H+ (R01061, EC 1.2.1.59). Catalysed by glyceraldehyde-3-phosphate dehydrogenase (NAD(P)+) (phosphorylating): TVG0444310. Alternatively: D-Glyceraldehyde 3-phosphate + Orthophosphate + NADP+ <=> 3-Phospho-D-glyceroyl phosphate + NADPH + H+ (R01063, EC 1.2.1.59). Catalysed by glyceraldehyde-3-phosphate dehydrogenase (NAD(P)+) (phosphorylating): TVG0444310.
Step 4: D-Glyceraldehyde 3-phosphate <=> Glycerone phosphate (R01015, EC 5.3.1.1). Catalysed by triosephosphate isomerase (TIM): TVG1351870.
Step 5: D-Glyceraldehyde 3-phosphate + Glycerone phosphate => D-Fructose 1,6-bisphosphate. Reaction R01068. No gene is listed for this step.
Step 6: D-Fructose 1,6-bisphosphate => D-Fructose 6-phosphate. Reaction R00762. No gene is listed for this step.
Step 7: D-Fructose 6-phosphate + D-Glyceraldehyde 3-phosphate <=> D-Erythrose 4-phosphate + D-Xylulose 5-phosphate (R01067, EC 2.2.1.1). Catalysed by transketolase: TVG0661085, TVG0662032.
Step 8: D-Erythrose 4-phosphate + Glycerone phosphate => Sedoheptulose 1,7-bisphosphate. Reaction R01829. No gene is listed for this step.
Step 9: From the product of step 7: D-Erythrose 4-phosphate + D-Fructose 6-phosphate => Sedoheptulose 7-phosphate + D-Glyceraldehyde 3-phosphate. Sedoheptulose 7-phosphate + D-Glyceraldehyde 3-phosphate <=> D-Erythrose 4-phosphate + D-Fructose 6-phosphate (R08575, EC 2.2.1.2). Catalysed by transaldolase: TVG0660430.
Step 10: From the product of step 8: Sedoheptulose 1,7-bisphosphate => Sedoheptulose 7-phosphate. Reaction R01845. No gene is listed for this step.
Step 11: Sedoheptulose 7-phosphate + D-Glyceraldehyde 3-phosphate <=> D-Ribose 5-phosphate + D-Xylulose 5-phosphate (R01641, EC 2.2.1.1). Catalysed by transketolase: TVG0661085, TVG0662032.
Step 12: D-Ribose 5-phosphate <=> D-Ribulose 5-phosphate (R01056, EC 5.3.1.6). Catalysed by ribose 5-phosphate isomerase A: TVG0723257.
Step 13: From the product of step 11: D-Xylulose 5-phosphate => D-Ribulose 5-phosphate. D-Ribulose 5-phosphate <=> D-Xylulose 5-phosphate (R01529, EC 5.1.3.1). Catalysed by ribulose-phosphate 3-epimerase: TVG0278338.
Step 14: D-Ribulose 5-phosphate => D-Ribulose 1,5-bisphosphate. Reaction R01523. No gene is listed for this step.

Further reactions
  Oxaloacetate => (S)-Malate. (S)-Malate + NAD+ <=> Oxaloacetate + NADH + H+ (R00342, EC 1.1.1.37). Catalysed by malate dehydrogenase: TVG1151701.
  Pyruvate => Phosphoenolpyruvate. ATP + Pyruvate + Orthophosphate <=> AMP + Phosphoenolpyruvate + Diphosphate (R00206, EC 2.7.9.1). Catalysed by pyruvate, orthophosphate dikinase: TVG1029756.
